Pathway: Thiamine metabolism - Paraflavitalea soli
KEGG pathway pseg00730
Organism: Paraflavitalea soli (Prokaryotes > Bacteria > Bacteroidota > Paraflavitalea)
Derived from the reference map by orthology, which does not show that the pathway is active here.
Class: Metabolism > Metabolism of cofactors and vitamins

## Reactions
  Thiamin monophosphate => Thiamin diphosphate. ATP + Thiamin monophosphate <=> ADP + Thiamin diphosphate (R00617, EC 2.7.4.16). Catalysed by thiamine-monophosphate kinase: thiL (D3H65_23080).
  Thiamin monophosphate => Thiamine. Thiamin monophosphate + H2O <=> Thiamine + Orthophosphate (R02135, EC 3.1.3.100). Catalysed by ribosome biogenesis GTPase / thiamine phosphate phosphatase: rsgA (D3H65_20600).
  Thiamin diphosphate => Thiamin monophosphate. Thiamin diphosphate + H2O <=> Thiamin monophosphate + Orthophosphate (R00615, EC 3.6.1.-). Catalysed by ribosome biogenesis GTPase / thiamine phosphate phosphatase: rsgA.
  Thiamin diphosphate => Thiamin triphosphate. Thiamin diphosphate + ADP <=> Thiamin triphosphate + AMP (R11319, EC 2.7.4.3). Catalysed by adenylate kinase: D3H65_24575.
  D-Glyceraldehyde 3-phosphate + Pyruvate => 1-Deoxy-D-xylulose 5-phosphate. Pyruvate + D-Glyceraldehyde 3-phosphate <=> 1-Deoxy-D-xylulose 5-phosphate + CO2 (R05636, EC 2.2.1.7). Catalysed by 1-deoxy-D-xylulose-5-phosphate synthase: D3H65_25610.
  [Enzyme]-cysteine + L-Cysteine => [Enzyme]-S-sulfanylcysteine. [Enzyme]-cysteine + L-Cysteine <=> [Enzyme]-S-sulfanylcysteine + L-Alanine (R07460, EC 2.8.1.7). Catalysed by cysteine desulfurase: D3H65_26500, D3H65_31420.
